Organism: Hydrogenobacter thermophilus TK-6. Proteins placed by automatic annotation (unreviewed entries).

Sub-pathway: heme O from protoheme
Step 1 of 1: heme o synthase (EC 2.5.1.141). Genes: ctaB (HTH_0697, D3DH55)
  heme b + (2E,6E)-farnesyl diphosphate + H2O = Fe(II)-heme o + diphosphate [RHEA:28070]

Pathway: heme O biosynthesis (porphyrin-containing compound metabolism) in Hydrogenobacter thermophilus TK-6.
